Clusters of the STRING functional association network
Organism: Pseudoalteromonas prydzensis

DNA replication, and Endodeoxyribonuclease complex: GCA_001661495_00168, GCA_001661495_00393, GCA_001661495_00394, GCA_001661495_00402, GCA_001661495_00702, GCA_001661495_00966, GCA_001661495_01026, GCA_001661495_01027, GCA_001661495_01452, GCA_001661495_01624, GCA_001661495_01888, GCA_001661495_02578, GCA_001661495_02579, GCA_001661495_02580, GCA_001661495_02619, GCA_001661495_02639, GCA_001661495_02643, GCA_001661495_02709, GCA_001661495_02744, GCA_001661495_02793, GCA_001661495_02859, GCA_001661495_02926, GCA_001661495_02959, GCA_001661495_02993, GCA_001661495_03031, GCA_001661495_03054, GCA_001661495_03056, GCA_001661495_03196, GCA_001661495_03228, GCA_001661495_03247, GCA_001661495_03248, GCA_001661495_03394, GCA_001661495_03583, GCA_001661495_03594, GCA_001661495_03611, GCA_001661495_03618, GCA_001661495_03992, GCA_001661495_03993, GCA_001661495_03994, GCA_001661495_03995, GCA_001661495_03996, GCA_001661495_03997, GCA_001661495_03998, GCA_001661495_04043, GCA_001661495_04097, GCA_001661495_04098, GCA_001661495_04099, GCA_001661495_04134, GCA_001661495_04141, GCA_001661495_04175, GCA_001661495_04317, GCA_001661495_04594, GCA_001661495_04595
Peptidase family M48, and Transmembrane helix: GCA_001661495_03756, GCA_001661495_03757, GCA_001661495_03758, GCA_001661495_03763, GCA_001661495_03764, GCA_001661495_03765
Mixed, incl. Biosynthesis of ansamycins, and DNA replication initiation: GCA_001661495_02888, GCA_001661495_02889, GCA_001661495_03120, GCA_001661495_03121, GCA_001661495_03122, GCA_001661495_03123
DNA replication, and DNA topological change: GCA_001661495_00168, GCA_001661495_00393, GCA_001661495_00394, GCA_001661495_00402, GCA_001661495_00966, GCA_001661495_01026, GCA_001661495_01027, GCA_001661495_01452, GCA_001661495_01624, GCA_001661495_01888, GCA_001661495_02619, GCA_001661495_02639, GCA_001661495_02643, GCA_001661495_02709, GCA_001661495_02793, GCA_001661495_02859, GCA_001661495_02926, GCA_001661495_02959, GCA_001661495_02993, GCA_001661495_03031, GCA_001661495_03056, GCA_001661495_03196, GCA_001661495_03247, GCA_001661495_03394, GCA_001661495_03583, GCA_001661495_03594, GCA_001661495_03611, GCA_001661495_03618, GCA_001661495_03992, GCA_001661495_03993, GCA_001661495_03994, GCA_001661495_03995, GCA_001661495_03996, GCA_001661495_03997, GCA_001661495_03998, GCA_001661495_04097, GCA_001661495_04134, GCA_001661495_04141, GCA_001661495_04317
DNA replication, and DNA topoisomerase type I (single strand cut, ATP-independent) activity: GCA_001661495_00168, GCA_001661495_00393, GCA_001661495_00394, GCA_001661495_00402, GCA_001661495_00966, GCA_001661495_01026, GCA_001661495_01027, GCA_001661495_01452, GCA_001661495_01624, GCA_001661495_02619, GCA_001661495_02639, GCA_001661495_02643, GCA_001661495_02709, GCA_001661495_02859, GCA_001661495_02926, GCA_001661495_02959, GCA_001661495_02993, GCA_001661495_03031, GCA_001661495_03056, GCA_001661495_03196, GCA_001661495_03247, GCA_001661495_03394, GCA_001661495_03583, GCA_001661495_03594, GCA_001661495_03611, GCA_001661495_03618, GCA_001661495_04097, GCA_001661495_04141, GCA_001661495_04317
Mixed, incl. Endomembrane system, and TatD related DNase: GCA_001661495_00365, GCA_001661495_00761, GCA_001661495_00764, GCA_001661495_00765, GCA_001661495_00766, GCA_001661495_00767, GCA_001661495_00830, GCA_001661495_00831, GCA_001661495_00832, GCA_001661495_00839, GCA_001661495_00840, GCA_001661495_01123, GCA_001661495_02874, GCA_001661495_02876, GCA_001661495_02877
Mixed, incl. Endomembrane system, and Peptidase family S41: GCA_001661495_00761, GCA_001661495_00830, GCA_001661495_00831, GCA_001661495_00832, GCA_001661495_02874, GCA_001661495_02876, GCA_001661495_02877
DNA-directed DNA polymerase activity, and Peptidase S24-like: GCA_001661495_00393, GCA_001661495_00394, GCA_001661495_00402, GCA_001661495_01026, GCA_001661495_01027, GCA_001661495_01452, GCA_001661495_02619, GCA_001661495_02639, GCA_001661495_02643, GCA_001661495_02709, GCA_001661495_02859, GCA_001661495_02926, GCA_001661495_03056, GCA_001661495_03196, GCA_001661495_03247, GCA_001661495_03394, GCA_001661495_04097, GCA_001661495_04141
DNA-directed DNA polymerase activity, and Peptidase S24-like: GCA_001661495_01026, GCA_001661495_01027, GCA_001661495_02619, GCA_001661495_02643, GCA_001661495_02709, GCA_001661495_02859, GCA_001661495_02926, GCA_001661495_03056, GCA_001661495_03196, GCA_001661495_03247, GCA_001661495_03394, GCA_001661495_04097, GCA_001661495_04141
Mixed, incl. Bacterial PH domain, and Serine-type endopeptidase activity: GCA_001661495_00185, GCA_001661495_00913, GCA_001661495_00914, GCA_001661495_00915, GCA_001661495_00916, GCA_001661495_00917, GCA_001661495_00932, GCA_001661495_01672, GCA_001661495_02348, GCA_001661495_02349, GCA_001661495_02434, GCA_001661495_02435, GCA_001661495_02436, GCA_001661495_02437, GCA_001661495_02438, GCA_001661495_02727, GCA_001661495_02728, GCA_001661495_02729, GCA_001661495_02730, GCA_001661495_03000, GCA_001661495_03001, GCA_001661495_03477, GCA_001661495_03478, GCA_001661495_04271, GCA_001661495_04272, GCA_001661495_04273, GCA_001661495_04276, GCA_001661495_04277, GCA_001661495_04278
Mixed, incl. Bacterial PH domain, and Serine-type endopeptidase activity: GCA_001661495_01672, GCA_001661495_02348, GCA_001661495_02349, GCA_001661495_02434, GCA_001661495_02435, GCA_001661495_02436, GCA_001661495_02437, GCA_001661495_02438, GCA_001661495_02727, GCA_001661495_02728, GCA_001661495_02729, GCA_001661495_02730, GCA_001661495_03000, GCA_001661495_03001, GCA_001661495_03477, GCA_001661495_03478, GCA_001661495_04271, GCA_001661495_04272, GCA_001661495_04273, GCA_001661495_04276, GCA_001661495_04277, GCA_001661495_04278
Mixed, incl. Bacterial PH domain, and Peptidase family S49: GCA_001661495_01672, GCA_001661495_02348, GCA_001661495_02349, GCA_001661495_02434, GCA_001661495_02435, GCA_001661495_02436, GCA_001661495_02437, GCA_001661495_02438, GCA_001661495_02730, GCA_001661495_04271, GCA_001661495_04272, GCA_001661495_04273, GCA_001661495_04276, GCA_001661495_04277, GCA_001661495_04278
Mixed, incl. Bacterial PH domain, and Peptidase family S49: GCA_001661495_01672, GCA_001661495_02348, GCA_001661495_02349, GCA_001661495_02730, GCA_001661495_04271, GCA_001661495_04272, GCA_001661495_04273, GCA_001661495_04276, GCA_001661495_04277, GCA_001661495_04278
Bacterial PH domain, and Peptidase family S49: GCA_001661495_01672, GCA_001661495_02348, GCA_001661495_02349, GCA_001661495_02730, GCA_001661495_04273
Mixed, incl. LysE type translocator, and EamA-like transporter family: GCA_001661495_04271, GCA_001661495_04272, GCA_001661495_04276, GCA_001661495_04277, GCA_001661495_04278
DNA polymerase III complex, and DNA polymerase alpha chain like domain: GCA_001661495_02709, GCA_001661495_03196, GCA_001661495_03247, GCA_001661495_04097, GCA_001661495_04141
Mixed, incl. Protein of unknown function (DUF2721), and Cadherin repeats.: GCA_001661495_02434, GCA_001661495_02435, GCA_001661495_02436, GCA_001661495_02437, GCA_001661495_02438
Mixed, incl. YceI-like domain, and Methyladenine glycosylase: GCA_001661495_02727, GCA_001661495_02728, GCA_001661495_02729, GCA_001661495_03000, GCA_001661495_03001, GCA_001661495_03477, GCA_001661495_03478
Mixed, incl. Pfam phage integrase family, and Iron ion binding: GCA_001661495_00185, GCA_001661495_00913, GCA_001661495_00914, GCA_001661495_00915, GCA_001661495_00916, GCA_001661495_00917, GCA_001661495_00932
Mixed, incl. Protein transmembrane transport, and Histidine metabolism: GCA_001661495_00062, GCA_001661495_00063, GCA_001661495_00064, GCA_001661495_00065, GCA_001661495_00066, GCA_001661495_00067, GCA_001661495_00068, GCA_001661495_00069, GCA_001661495_00070, GCA_001661495_00071, GCA_001661495_00072, GCA_001661495_00073, GCA_001661495_00074, GCA_001661495_00075, GCA_001661495_00076, GCA_001661495_00077, GCA_001661495_00078, GCA_001661495_00080, GCA_001661495_00081, GCA_001661495_00082, GCA_001661495_00083, GCA_001661495_00084, GCA_001661495_00085, GCA_001661495_00086, GCA_001661495_00087, GCA_001661495_00088, GCA_001661495_00089, GCA_001661495_00090, GCA_001661495_00091, GCA_001661495_00092, GCA_001661495_00093, GCA_001661495_00094, GCA_001661495_00095, GCA_001661495_00096, GCA_001661495_00097, GCA_001661495_00098, GCA_001661495_00099, GCA_001661495_01267, GCA_001661495_01353, GCA_001661495_01757, GCA_001661495_01758, GCA_001661495_01807, GCA_001661495_01812, GCA_001661495_01813, GCA_001661495_03482, GCA_001661495_03483, GCA_001661495_03812, GCA_001661495_03813, GCA_001661495_03814, GCA_001661495_03817, GCA_001661495_03818, GCA_001661495_04084
Mixed, incl. Protein transmembrane transport, and Bacterial secretion system: GCA_001661495_00062, GCA_001661495_00063, GCA_001661495_00064, GCA_001661495_00065, GCA_001661495_00066, GCA_001661495_00067, GCA_001661495_00068, GCA_001661495_00069, GCA_001661495_00070, GCA_001661495_00071, GCA_001661495_00072, GCA_001661495_00073, GCA_001661495_00074, GCA_001661495_00075, GCA_001661495_00076, GCA_001661495_00077, GCA_001661495_00078, GCA_001661495_00080, GCA_001661495_00081, GCA_001661495_00082, GCA_001661495_00083, GCA_001661495_00084, GCA_001661495_00085, GCA_001661495_00086, GCA_001661495_00087, GCA_001661495_00088, GCA_001661495_00089, GCA_001661495_00090, GCA_001661495_00091, GCA_001661495_00092, GCA_001661495_00093, GCA_001661495_00094, GCA_001661495_00095, GCA_001661495_00096, GCA_001661495_00097, GCA_001661495_00098, GCA_001661495_03812, GCA_001661495_03813, GCA_001661495_03814, GCA_001661495_03817, GCA_001661495_03818
Mixed, incl. Protein transmembrane transport, and Bacterial secretion system: GCA_001661495_00062, GCA_001661495_00063, GCA_001661495_00064, GCA_001661495_00065, GCA_001661495_00066, GCA_001661495_00067, GCA_001661495_00068, GCA_001661495_00069, GCA_001661495_00070, GCA_001661495_00071, GCA_001661495_00072, GCA_001661495_00073, GCA_001661495_00074, GCA_001661495_00075, GCA_001661495_00076, GCA_001661495_00077, GCA_001661495_00078, GCA_001661495_00080, GCA_001661495_00081, GCA_001661495_00082, GCA_001661495_00083, GCA_001661495_00084, GCA_001661495_00085, GCA_001661495_00086, GCA_001661495_00087, GCA_001661495_00088, GCA_001661495_00089, GCA_001661495_00090, GCA_001661495_00091, GCA_001661495_00092, GCA_001661495_00093, GCA_001661495_00094, GCA_001661495_00095, GCA_001661495_00096, GCA_001661495_00097, GCA_001661495_00098
Mixed, incl. Protein transmembrane transport, and RHS Repeat: GCA_001661495_00073, GCA_001661495_00074, GCA_001661495_00075, GCA_001661495_00076, GCA_001661495_00077, GCA_001661495_00078, GCA_001661495_00080, GCA_001661495_00081, GCA_001661495_00082, GCA_001661495_00083, GCA_001661495_00084, GCA_001661495_00085, GCA_001661495_00086, GCA_001661495_00087, GCA_001661495_00088, GCA_001661495_00089, GCA_001661495_00090, GCA_001661495_00091, GCA_001661495_00092, GCA_001661495_00093, GCA_001661495_00094, GCA_001661495_00095, GCA_001661495_00096, GCA_001661495_00097, GCA_001661495_00098
Protein transmembrane transport, and Protein ubiquitination: GCA_001661495_00080, GCA_001661495_00081, GCA_001661495_00082, GCA_001661495_00083, GCA_001661495_00084, GCA_001661495_00085, GCA_001661495_00086, GCA_001661495_00087, GCA_001661495_00088, GCA_001661495_00089, GCA_001661495_00090, GCA_001661495_00091, GCA_001661495_00092, GCA_001661495_00093, GCA_001661495_00094, GCA_001661495_00095, GCA_001661495_00096, GCA_001661495_00097
EvpB/VC_A0108, tail sheath N-terminal domain, and Protein transmembrane transport: GCA_001661495_00080, GCA_001661495_00081, GCA_001661495_00083, GCA_001661495_00087, GCA_001661495_00089, GCA_001661495_00090
Protein transmembrane transport: GCA_001661495_00084, GCA_001661495_00093, GCA_001661495_00094, GCA_001661495_00095, GCA_001661495_00096
Mixed, incl. RHS Repeat, and Glycerolipid metabolism: GCA_001661495_00074, GCA_001661495_00075, GCA_001661495_00076, GCA_001661495_00077, GCA_001661495_00078
Mostly uncharacterized, incl. Lysozyme activity, and Glycerolipid metabolism: GCA_001661495_00062, GCA_001661495_00063, GCA_001661495_00064, GCA_001661495_00065, GCA_001661495_00066, GCA_001661495_00067, GCA_001661495_00068, GCA_001661495_00069, GCA_001661495_00070, GCA_001661495_00071, GCA_001661495_00072
Uncharacterized: GCA_001661495_00066, GCA_001661495_00067, GCA_001661495_00068, GCA_001661495_00069, GCA_001661495_00070
Mixed, incl. Pentapeptide repeats (8 copies), and Proteolysis: GCA_001661495_03812, GCA_001661495_03813, GCA_001661495_03814, GCA_001661495_03817, GCA_001661495_03818
Mixed, incl. Histidine metabolism, and PEGA domain: GCA_001661495_00099, GCA_001661495_01267, GCA_001661495_01353, GCA_001661495_01757, GCA_001661495_01758, GCA_001661495_01807, GCA_001661495_01812, GCA_001661495_01813, GCA_001661495_03482, GCA_001661495_03483, GCA_001661495_04084
Mixed, incl. Cysteine desulfurase activity, and Endonuclease/Exonuclease/phosphatase family: GCA_001661495_01267, GCA_001661495_01807, GCA_001661495_01812, GCA_001661495_01813, GCA_001661495_03482, GCA_001661495_03483
Mixed, incl. PEGA domain, and Glucose / Sorbosone dehydrogenase: GCA_001661495_00099, GCA_001661495_01353, GCA_001661495_01757, GCA_001661495_01758, GCA_001661495_04084
Mixed, incl. Bacterial pre-peptidase C-terminal domain, and Peptidoglycan biosynthesis: GCA_001661495_00468, GCA_001661495_00471, GCA_001661495_00472, GCA_001661495_00685, GCA_001661495_00686, GCA_001661495_01408, GCA_001661495_01410, GCA_001661495_02361, GCA_001661495_02362, GCA_001661495_02363, GCA_001661495_03015, GCA_001661495_03016, GCA_001661495_03017, GCA_001661495_03021, GCA_001661495_03022, GCA_001661495_03072, GCA_001661495_03073, GCA_001661495_03151, GCA_001661495_03152, GCA_001661495_03703, GCA_001661495_04393, GCA_001661495_04394, GCA_001661495_04395
Mixed, incl. Bacterial pre-peptidase C-terminal domain, and Extracellular space: GCA_001661495_00468, GCA_001661495_00471, GCA_001661495_00472, GCA_001661495_02361, GCA_001661495_02362, GCA_001661495_02363, GCA_001661495_03072, GCA_001661495_03073, GCA_001661495_03151, GCA_001661495_03152
Bacterial pre-peptidase C-terminal domain, and Extracellular space: GCA_001661495_00468, GCA_001661495_00471, GCA_001661495_00472, GCA_001661495_03151, GCA_001661495_03152
Mixed, incl. Nuclease inhibitor activity, and Peptidoglycan biosynthesis: GCA_001661495_01408, GCA_001661495_01410, GCA_001661495_03015, GCA_001661495_03016, GCA_001661495_03017, GCA_001661495_03021, GCA_001661495_03022, GCA_001661495_03703, GCA_001661495_04393, GCA_001661495_04394, GCA_001661495_04395
Mixed, incl. Nuclease inhibitor activity, and Antibiotic biosynthetic process: GCA_001661495_03015, GCA_001661495_03016, GCA_001661495_03017, GCA_001661495_03021, GCA_001661495_03022, GCA_001661495_03703
Mostly uncharacterized, incl. Alkaloid catabolic process, and BCCT, betaine/carnitine/choline family transporter: GCA_001661495_00990, GCA_001661495_01289, GCA_001661495_01796, GCA_001661495_02320, GCA_001661495_02482, GCA_001661495_02483, GCA_001661495_02509, GCA_001661495_02510, GCA_001661495_02581, GCA_001661495_02582, GCA_001661495_02583, GCA_001661495_03027, GCA_001661495_03917, GCA_001661495_03918, GCA_001661495_03937, GCA_001661495_03938, GCA_001661495_04170, GCA_001661495_04171
Mostly uncharacterized, incl. Alkaloid catabolic process, and Aminoacyl-tRNA editing domain: GCA_001661495_00990, GCA_001661495_01289, GCA_001661495_01796, GCA_001661495_02320, GCA_001661495_03027, GCA_001661495_03917, GCA_001661495_03918, GCA_001661495_03937, GCA_001661495_03938, GCA_001661495_04170, GCA_001661495_04171
